A KEGG organism pathway
Organism: Salinivibrio sp. YCSC6 (Prokaryotes > Bacteria > other Gammaproteobacteria > Salinivibrio)
The steps and any description are KEGG's general ones. This genome's genes are matched to them by orthology.

[Genes]
- secY (E8E00_12105): preprotein translocase subunit SecY [K03076]
- secE (E8E00_00615): preprotein translocase subunit SecE [K03073]
- secG (E8E00_02090): preprotein translocase subunit SecG [K03075]
- secD (E8E00_02695): protein translocase subunit SecD [K03072]
- secD (E8E00_11265): protein translocase subunit SecD [K03072]
- secF (E8E00_11270): protein translocase subunit SecF [K03074]
- secF (E8E00_02700): protein translocase subunit SecF [K03074]
- yajC (E8E00_02690): preprotein translocase subunit YajC [K03210]
- yidC (E8E00_13820): membrane protein insertase YidC [K03217]
- secA (E8E00_11420): preprotein translocase subunit SecA [K03070; EC 7.4.2.8]
- secB (E8E00_12645): protein-export chaperone SecB [K03071]
- E8E00_10545: signal recognition particle protein [K03106; EC 3.6.5.4]
- ffs (E8E00_09065): signal recognition particle sRNA small type [K01983]
- ftsY (E8E00_13230): signal recognition particle-docking protein FtsY [K03110]
- tatA (E8E00_13425): twin-arginine translocase subunit TatA [K03116]
- tatB (E8E00_13420): Sec-independent protein translocase subunit TatB [K03117]
- tatC (E8E00_13415): twin-arginine translocase subunit TatC [K03118]
- lepB (E8E00_10770): signal peptidase I [K03100; EC 3.4.21.89]
- E8E00_02025: lipoprotein signal peptidase [K03101; EC 3.4.23.36]

The pathway described above: Protein export - Salinivibrio sp. YCSC6
KEGG pathway saly03060
Class: Genetic Information Processing > Folding, sorting and degradation
